Divinyl ether biosynthesis II (13-LOX)

Organism: Coffea canephora
Source: Plant Reactome R-CCN-1119566; GO: ether biosynthetic process (GO:1901503)

Inferred computationally, by protein orthology, from the curated rice pathway; names of forms and residue numbers follow that pathway's proteins.

Part of: Secondary metabolism

Steps:

Step 1: Lipoxygenase
LINA + O2 → 13-HPOD
Takes place in: cytosol
Where:
  LINA = linoleic acid
  13-HPOD = 13(S)-HPODE